Coenzyme metabolism > FMN/FAD biosynthesis > pyrimidine phosphatase (PyrP)
Lotus japonicus, MapMan bin assignment (MapMan store resource 543)

Identifier: 7.10.6
Parent bin: Coenzyme metabolism > FMN/FAD biosynthesis

Genes assigned to this bin (2):
- lotjagi2g1v0434200
- lotjagi4g1v0425800
